Organism: Aspergillus rambellii. Proteins placed by automatic annotation (unreviewed entries).

Sub-pathway: GMP from XMP (L-Gln route)
Step 1 of 1: GMP synthase (glutamine-hydrolyzing) (EC 6.3.5.2). Genes: ARAM_005654 (A0A0F8UTU9)
  XMP + L-glutamine + ATP + H2O = GMP + L-glutamate + AMP + diphosphate + 2 H(+) [RHEA:11680]

Pathway: GMP biosynthesis (purine metabolism) in Aspergillus rambellii.
